AMP biosynthesis via de novo pathway in Vibrio cincinnatiensis DSM 19608

Class: Purine metabolism. Proteins placed by automatic annotation (unreviewed entries).

Sub-pathway: AMP from IMP
Step 1 of 2: adenylosuccinate synthase (EC 6.3.4.4). Genes: purA (SAMN02745782_01947, A0A1T4Q1B6), purA (SAMN02745782_02338, A0A1T4QXD2)
  IMP + L-aspartate + GTP = N(6)-(1,2-dicarboxyethyl)-AMP + GDP + phosphate + 2 H(+) [RHEA:15753]
Step 2 of 2: adenylosuccinate lyase (EC 4.3.2.2). Genes: SAMN02745782_00381 (A0A1T4KYI8)
  (2S)-2-[5-amino-1-(5-phospho-beta-D-ribosyl)imidazole-4-carboxamido]succinate = 5-amino-1-(5-phospho-beta-D-ribosyl)imidazole-4-carboxamide + fumarate [RHEA:23920]
  N(6)-(1,2-dicarboxyethyl)-AMP = fumarate + AMP [RHEA:16853]
